AGORA2 Bifidobacterium animalis subsp animalis YL2: Pyrimidine catabolism
Organism: Bifidobacterium animalis subsp animalis YL2
6 reactions and 2 genes.

1. DUTP Diphosphatase, EC 3.6.1.-, 3.6.1.23, 3.6.1.9
   dUTP + H2O => dUMP + H+ + Diphosphate  (cytosol)
   Genes: Bifidobacterium_animalis_subsp_animalis_YL2__.RAST.CDS.1249

2. 5-Nucleotidase (dUMP), EC 3.1.3.5, 3.1.3.89
   dUMP + H2O => Deoxyuridine + phosphate  (cytosol)
   Genes: Bifidobacterium_animalis_subsp_animalis_YL2__.RAST.CDS.132

3. 5-Nucleotidase (UMP), EC 3.1.3.5
   H2O + UMP => phosphate + Uridine  (cytosol)
   Genes: Bifidobacterium_animalis_subsp_animalis_YL2__.RAST.CDS.132

4. 5-Nucleotidase (dCMP), EC 3.1.3.5, 3.1.3.89
   dCMP + H2O => Deoxycytidine + phosphate  (cytosol)
   Genes: Bifidobacterium_animalis_subsp_animalis_YL2__.RAST.CDS.132

5. 5-Nucleotidase (CMP), EC 3.1.3.5, 3.1.3.91
   CMP + H2O => Cytidine + phosphate  (cytosol)
   Genes: Bifidobacterium_animalis_subsp_animalis_YL2__.RAST.CDS.132

6. 5-Nucleotidase (dTMP), EC 3.1.3.35, 3.1.3.5, 3.1.3.89
   dTMP + H2O => phosphate + Thymidine  (cytosol)
   Genes: Bifidobacterium_animalis_subsp_animalis_YL2__.RAST.CDS.132